RNA polymerase - Geobacillus stearothermophilus
KEGG pathway gse03020
Organism: Geobacillus stearothermophilus (Prokaryotes > Bacteria > Bacilli > Geobacillus)
The steps and any description are KEGG's general ones. This genome's genes are matched to them by orthology.
Class: Genetic Information Processing > Transcription

Genes
  GT50_09980: DNA-directed RNA polymerase subunit beta [K03043; EC 2.7.7.6]
  GT50_09985: DNA-directed RNA polymerase subunit beta' [K03046; EC 2.7.7.6]
  GT50_10160: DNA-directed RNA polymerase subunit alpha [K03040; EC 2.7.7.6]
  GT50_02690: DNA-directed RNA polymerase subunit omega [K03060; EC 2.7.7.6]
  GT50_08695: DNA-directed RNA polymerase subunit delta [K03048]
